# Cellular respiration > glycolysis > methylglyoxal degradation

Organism: Solanum tuberosum
Source: MapMan bin assignment (PLAZA 5.0)

Cellular respiration > glycolysis > methylglyoxal degradation > lactoyl-glutathione lyase (GLX1) (4):
- LOC102577546 (lactoylglutathione lyase)
- LOC102600375 (probable lactoylglutathione lyase, chloroplastic)
- PGSC0003DMG400009601
- LOC102599485 (putative lactoylglutathione lyase)

Cellular respiration > glycolysis > methylglyoxal degradation > hydroxy-acyl-glutathione hydrolase (GLX2) (1):
LOC102584437

Cellular respiration > glycolysis > methylglyoxal degradation > glutathione-independent glyoxalase (GLY-III) (1):
LOC102591897

Cellular respiration > glycolysis > methylglyoxal degradation > D-lactate dehydrogenase (1):
LOC102602008

Identifier: 2.1.2
Parent bin: Cellular respiration > glycolysis
Child terms with annotated genes: Cellular respiration > glycolysis > methylglyoxal degradation > lactoyl-glutathione lyase (GLX1) (4); Cellular respiration > glycolysis > methylglyoxal degradation > hydroxy-acyl-glutathione hydrolase (GLX2) (1); Cellular respiration > glycolysis > methylglyoxal degradation > glutathione-independent glyoxalase (GLY-III) (1); Cellular respiration > glycolysis > methylglyoxal degradation > D-lactate dehydrogenase (1)
